Organism: Triticum dicoccoides
Source: MapMan bin assignment (PLAZA 5.0)

Genes assigned to this bin (2):
- LOC119266441 (pentatricopeptide repeat-containing protein MRL1, chloroplastic-like)
- LOC119330692 (pentatricopeptide repeat-containing protein MRL1, chloroplastic-like)

MapMan bin: Photosynthesis > calvin cycle > ribulose-1,5-bisphosphat carboxylase/oxygenase (RuBisCo) activity > RuBisCo regulation > rbcL-mRNA stability factor (MRL1)
Identifier: 1.2.1.3.5
Parent bin: Photosynthesis > calvin cycle > ribulose-1,5-bisphosphat carboxylase/oxygenase (RuBisCo) activity > RuBisCo regulation
